Calvin cycle in Profundibacter amoris

Class: Carbohydrate biosynthesis. Proteins placed by automatic annotation (unreviewed entries).

Member: fructose-bisphosphate aldolase (EC 4.1.2.13). Genes: BAR1_04140 (A0A347UEB4)
  beta-D-fructose 1,6-bisphosphate = D-glyceraldehyde 3-phosphate + dihydroxyacetone phosphate [RHEA:14729]
